Prps1
Organism: Rattus norvegicus (translated from human by orthology)
Identifier: P60892
Protein name: Ribose-phosphate pyrophosphokinase 1

Regulation collected from pathway and interaction resources:
- Khk activates Prps1 [DIP, SIGNOR; PMID 27088854, 29074724]
- A6IH00 activates Prps1 [SIGNOR; PMID 34343500]
- Cdk1 (Cyclin-dependent kinase 1) activates Prps1 [PhosphoSite, SIGNOR; PMID 31253668]
- Lats1 inhibits Prps1 [SIGNOR; PMID 34465890]
- Lats2 inhibits Prps1 [SIGNOR; PMID 34465890]
- Prkaa1 (5'-AMP-activated protein kinase catalytic subunit alpha-1) inhibits Prps1 [PhosphoSite, SIGNOR, iPTMnet; PMID 29074724]
- Prkag2 acts on Prps1 [SIGNOR; PMID 29074724]
- A0A0G2JSI8 induces transcription of Prps1 [DoRothEA-A, DoRothEA-reviews, HTRIdb, DoRothEA confidence A; PMID 17721441, 20610535]
- Phosphorylation at Ser103 by Cdk1 [PhosphoSite, SIGNOR; PMID 31253668]
- Phosphorylation at Ser180 by Prkag2 [PhosphoSite, SIGNOR; PMID 29074724]; Prkag1 [PhosphoSite, SIGNOR; PMID 29074724]; A6JVW1 [PhosphoSite, SIGNOR; PMID 29074724]; Prkaa1 [PhosphoSite, SIGNOR; PMID 29074724]; Prkab1 [PhosphoSite, SIGNOR; PMID 29074724]; A0A0G2JVK3 [PhosphoSite, SIGNOR; PMID 29074724]; Prkaa2 [PhosphoSite, SIGNOR; PMID 29074724]
- Phosphorylation at Thr225 by Khk [SIGNOR; PMID 29074724]
- Phosphorylation at Thr228 by A6IH00 [PhosphoSite, SIGNOR; PMID 34343500]
- Phosphorylation at Ser285 by Lats2 [PhosphoSite, SIGNOR; PMID 34465890]; Lats1 [PhosphoSite, SIGNOR; PMID 34465890]
- Binding partners, no direction known: A6HKW7 [HINT, HPRD, HuRI, IntAct, SPIKE; PMID 25910212, 33961781, 9366267, 16189514, 25416956, 31515488, 32296183]; Gorasp2 [HPRD, HuRI, IntAct, SPIKE; PMID 16189514, 29892012, 31515488, 32296183, 16713569]; Prps1 [HINT, HPRD, HuRI, IntAct; PMID 16939420, 23509005, 25502805, 25781187, 25910212, 36747094, 16189514, 25416956, 31515488, 32296183]; Prps2 [HINT, IntAct; PMID 25910212, 26496610, 33961781, 25416956, 31515488, 32814053]; Prpsap2 [HINT, HuRI, IntAct; PMID 26496610, 33961781, 32296183]; Spg21 [HPRD, HuRI, IntAct, SPIKE; PMID 16189514, 25416956, 31515488, 32296183]